A KEGG organism pathway
Organism: Bombyx mandarina (wild silkworm) (Eukaryotes > Animals > Insects > Lepidoptera)
Genes are placed on KEGG's reference pathway by orthology. The organism may not use every step.

## Reactions
  Lc3Cer => Lc4Cer. UDP-D-galactose + Lc3Cer <=> UDP + Lc4Cer (R06006, EC 2.4.1.86). Catalysed by beta-1,3-galactosyltransferase 1: 114249416, 114249441.

Name of this pathway: Glycosphingolipid biosynthesis - lacto and neolacto series - Bombyx mandarina (wild silkworm)
KEGG pathway bman00601
Class: Metabolism > Glycan biosynthesis and metabolism
